Glycolysis in Pannonibacter phragmitetus

Class: Carbohydrate degradation. Proteins placed by automatic annotation (unreviewed entries).

Sub-pathway: D-glyceraldehyde 3-phosphate and glycerone phosphate from D-glucose
Step 2 of 4: glucose-6-phosphate isomerase (EC 5.3.1.9). Genes: pgi (APZ00_14745, A0A0U3N0P6)
  alpha-D-glucose 6-phosphate = beta-D-fructose 6-phosphate [RHEA:11816]
Step 4 of 4: fructose-bisphosphate aldolase (EC 4.1.2.13). Genes: APZ00_09465 (A0A0U3NCE0), APZ00_13060 (A0A0U3P843)
  beta-D-fructose 1,6-bisphosphate = D-glyceraldehyde 3-phosphate + dihydroxyacetone phosphate [RHEA:14729]

Sub-pathway: D-glyceraldehyde 3-phosphate from glycerone phosphate
Step 1 of 1: triose-phosphate isomerase (EC 5.3.1.1). Genes: tpiA (APZ00_17975, A0A0U2WCR2)
  D-glyceraldehyde 3-phosphate = dihydroxyacetone phosphate [RHEA:18585]

Sub-pathway: pyruvate from D-glyceraldehyde 3-phosphate
Step 2 of 5: phosphoglycerate kinase (EC 2.7.2.3). Genes: pgk (APZ00_09470, A0A0U3E6R3), pgk (APZ00_13065, A0A0U3QC43)
  (2R)-3-phosphoglycerate + ATP = (2R)-3-phospho-glyceroyl phosphate + ADP [RHEA:14801]
Step 3 of 5: phosphoglycerate mutase (2,3-diphosphoglycerate-dependent) (EC 5.4.2.11); phosphoglycerate mutase (2,3-diphosphoglycerate-independent) (EC 5.4.2.12). Genes: gpmA (APZ00_05005, A0A0L0IZ34)
  (2R)-2-phosphoglycerate = (2R)-3-phosphoglycerate [RHEA:15901]
Step 4 of 5: phosphopyruvate hydratase (EC 4.2.1.11). Genes: eno (APZ00_18565, A0A0L0J4L0)
  (2R)-2-phosphoglycerate = phosphoenolpyruvate + H2O [RHEA:10164]
Step 5 of 5: pyruvate kinase (EC 2.7.1.40). Genes: APZ00_09290 (A0A0U3NC98), APZ00_04455 (A0A0U3PM47)
  pyruvate + ATP = phosphoenolpyruvate + ADP + H(+) [RHEA:18157]
